UMP biosynthesis via de novo pathway in Duganella vulcania

Class: Pyrimidine metabolism. Proteins placed by automatic annotation (unreviewed entries).

Sub-pathway: (S)-dihydroorotate from bicarbonate
Step 1 of 3: carbamoyl-phosphate synthase (glutamine-hydrolyzing) (EC 6.3.5.5); glutaminase (EC 3.5.1.2). Genes: carA (GTP81_18825, A0A845HJB6)
  hydrogencarbonate + L-glutamine + 2 ATP + H2O = carbamoyl phosphate + L-glutamate + 2 ADP + phosphate + 2 H(+) [RHEA:18633]
  L-glutamine + H2O = L-glutamate + NH4(+) [RHEA:15889]
Step 1 of 3: carbamoyl-phosphate synthase (glutamine-hydrolyzing) (EC 6.3.5.5); carbamoyl-phosphate synthase (ammonia) (EC 6.3.4.16). Genes: carB (GTP81_18830, A0A845HMX8)
  hydrogencarbonate + L-glutamine + 2 ATP + H2O = carbamoyl phosphate + L-glutamate + 2 ADP + phosphate + 2 H(+) [RHEA:18633]
  hydrogencarbonate + NH4(+) + 2 ATP = carbamoyl phosphate + 2 ADP + phosphate + 2 H(+) [RHEA:18029]
Step 2 of 3: aspartate carbamoyltransferase (EC 2.1.3.2). Genes: pyrB (GTP81_07320, A0A845HGC3)
  carbamoyl phosphate + L-aspartate = N-carbamoyl-L-aspartate + phosphate + H(+) [RHEA:20013]
Step 3 of 3: dihydroorotase (EC 3.5.2.3). Genes: pyrC (GTP81_12395, A0A845HKX7)
  (S)-dihydroorotate + H2O = N-carbamoyl-L-aspartate + H(+) [RHEA:24296]

Sub-pathway: orotate from (S)-dihydroorotate (quinone route)
Step 1 of 1: dihydroorotate dehydrogenase (quinone) (EC 1.3.5.2). Genes: pyrD (GTP81_07835, A0A845HCV9)
  (S)-dihydroorotate + a quinone = orotate + a quinol [RHEA:30187]

Sub-pathway: UMP from orotate
Step 1 of 2: orotate phosphoribosyltransferase (EC 2.4.2.10). Genes: pyrE (GTP81_00150, A0A845G6Z5)
  orotidine 5'-phosphate + diphosphate = orotate + 5-phospho-alpha-D-ribose 1-diphosphate [RHEA:10380]
Step 2 of 2: orotidine-5'-phosphate decarboxylase (EC 4.1.1.23). Genes: pyrF (GTP81_22905, A0A845HLI0)
  orotidine 5'-phosphate + H(+) = UMP + CO2 [RHEA:11596]
